Organism: Peribacillus deserti. Proteins placed by automatic annotation (unreviewed entries).

Sub-pathway: L-valine from pyruvate
Step 1 of 4: acetolactate synthase (EC 2.2.1.6). Genes: CUU66_09150 (A0A2N5M748), ilvB (CUU66_09155, A0A2N5M7C3)
  2 pyruvate + H(+) = (2S)-2-acetolactate + CO2 [RHEA:25249]
Step 2 of 4: ketol-acid reductoisomerase (NADP(+)) (EC 1.1.1.86); ketol-acid reductoisomerase [NAD(P)(+)] (EC 1.1.1.383). Genes: ilvC (CUU66_09145, A0A2N5M774)
  (2R)-2,3-dihydroxy-3-methylbutanoate + NADP(+) = (2S)-2-acetolactate + NADPH + H(+) [RHEA:22068]
  (2R,3R)-2,3-dihydroxy-3-methylpentanoate + NADP(+) = (S)-2-ethyl-2-hydroxy-3-oxobutanoate + NADPH + H(+) [RHEA:13493]
Step 4 of 4: branched-chain-amino-acid transaminase (EC 2.6.1.42). Genes: CUU66_06810 (A0A2N5M891)
  L-valine + 2-oxoglutarate = 3-methyl-2-oxobutanoate + L-glutamate [RHEA:24813]
  L-isoleucine + 2-oxoglutarate = (S)-3-methyl-2-oxopentanoate + L-glutamate [RHEA:24801]
  L-leucine + 2-oxoglutarate = 4-methyl-2-oxopentanoate + L-glutamate [RHEA:18321]

Pathway: L-valine biosynthesis (amino-acid biosynthesis) in Peribacillus deserti.
